A KEGG organism pathway
Organism: Avibacterium paragallinarum (Prokaryotes > Bacteria > other Gammaproteobacteria > Avibacterium)
Derived from the reference map by orthology, which does not show that the pathway is active here.

Reaction sequence 1
1. Pyruvate + Thiamin diphosphate => 2-(alpha-Hydroxyethyl)thiamine diphosphate. Pyruvate + Thiamin diphosphate <=> 2-(alpha-Hydroxyethyl)thiamine diphosphate + CO2 (R00014, EC 1.2.4.1). Catalysed by pyruvate dehydrogenase E1 component: aceE (EIA51_06040).
2. 2-(alpha-Hydroxyethyl)thiamine diphosphate + Enzyme N6-(lipoyl)lysine <=> [Dihydrolipoyllysine-residue acetyltransferase] S-acetyldihydrolipoyllysine + Thiamin diphosphate (R03270, EC 1.2.4.1). Catalysed by pyruvate dehydrogenase E1 component: aceE.
3. [Dihydrolipoyllysine-residue acetyltransferase] S-acetyldihydrolipoyllysine <=> Acetyl-CoA + Enzyme N6-(dihydrolipoyl)lysine. Acetyl-CoA + Enzyme N6-(dihydrolipoyl)lysine <=> CoA + [Dihydrolipoyllysine-residue acetyltransferase] S-acetyldihydrolipoyllysine (R02569, EC 2.3.1.12). Catalysed by pyruvate dehydrogenase E2 component (dihydrolipoyllysine-residue acetyltransferase): EIA51_06045.
- Alternative to steps 1-3: Pyruvate => Acetyl-CoA. Pyruvate + CoA + NAD+ <=> Acetyl-CoA + CO2 + NADH + H+ (R00209, EC 1.2.1.104). Catalysed by pyruvate dehydrogenase E1 component: aceE; dihydrolipoyl dehydrogenase: lpdA (EIA51_06050); pyruvate dehydrogenase E2 component (dihydrolipoyllysine-residue acetyltransferase): EIA51_06045.
4. Enzyme N6-(dihydrolipoyl)lysine <=> Enzyme N6-(lipoyl)lysine. Enzyme N6-(dihydrolipoyl)lysine + NAD+ <=> Enzyme N6-(lipoyl)lysine + NADH + H+ (R07618, EC 1.8.1.4). Catalysed by dihydrolipoyl dehydrogenase: lpdA.

Reaction sequence 2
1. Acetyl-CoA <=> Acetyl phosphate. Acetyl-CoA + Orthophosphate <=> CoA + Acetyl phosphate (R00230, EC 2.3.1.8). Catalysed by phosphate acetyltransferase: EIA51_05750.
2. Acetyl phosphate <=> Acetate. ATP + Acetate <=> ADP + Acetyl phosphate (R00315, EC 2.7.2.1). Catalysed by acetate kinase: EIA51_05755.

Reaction sequence 3
1. Phosphoenolpyruvate + CO2 => Oxaloacetate. Orthophosphate + Oxaloacetate <=> H2O + Phosphoenolpyruvate + CO2 (R00345, EC 4.1.1.31). Catalysed by phosphoenolpyruvate carboxylase: EIA51_04910.
2. Oxaloacetate <=> (S)-Malate. (S)-Malate + NAD+ <=> Oxaloacetate + NADH + H+ (R00342, EC 1.1.1.37). Catalysed by malate dehydrogenase: EIA51_06460.

Further reactions
- (S)-Malate <=> Pyruvate + CO2. (S)-Malate + NADP+ <=> Pyruvate + CO2 + NADPH + H+ (R00216, EC 1.1.1.40). Catalysed by malate dehydrogenase (oxaloacetate-decarboxylating)(NADP+): EIA51_10425.
- Phosphoenolpyruvate => Pyruvate. ATP + Pyruvate <=> ADP + Phosphoenolpyruvate (R00200, EC 2.7.1.40). Catalysed by pyruvate kinase: pyk (EIA51_04255).
- Acetyl-CoA + Formate <=> Pyruvate. Acetyl-CoA + Formate <=> CoA + Pyruvate (R00212, EC 2.3.1.54). Catalysed by formate C-acetyltransferase: pflB (EIA51_09415).
- (S)-Malate <=> Pyruvate. (S)-Malate + NAD+ <=> Pyruvate + CO2 + NADH + H+ (R00214, EC 1.1.1.38). Catalysed by malate dehydrogenase (oxaloacetate-decarboxylating): EIA51_07240.
- Acetyl-CoA => Malonyl-CoA. ATP + Acetyl-CoA + HCO3- <=> ADP + Orthophosphate + Malonyl-CoA (R00742, EC 6.4.1.2). Catalysed by acetyl-CoA carboxylase, biotin carboxylase subunit: accC (EIA51_11080); acetyl-CoA carboxylase carboxyl transferase subunit beta: accD (EIA51_06420); acetyl-CoA carboxylase biotin carboxyl carrier protein: EIA51_11085.
- Acetyl-CoA => alpha-Isopropylmalate. alpha-Isopropylmalate + CoA <=> Acetyl-CoA + 3-Methyl-2-oxobutanoic acid + H2O (R01213, EC 2.3.3.13). Catalysed by 2-isopropylmalate synthase: EIA51_09320.
- (R)-Lactate <=> Pyruvate. (R)-Lactate + NAD+ <=> Pyruvate + NADH + H+ (R00704, EC 1.1.1.28). Catalysed by D-lactate dehydrogenase: EIA51_08895.
- Oxaloacetate <=> Phosphoenolpyruvate. ATP + Oxaloacetate <=> ADP + Phosphoenolpyruvate + CO2 (R00341, EC 4.1.1.49). Catalysed by phosphoenolpyruvate carboxykinase (ATP): pckA (EIA51_01435).
- Phosphoenolpyruvate => Pyruvate. Nucleoside triphosphate + Pyruvate <=> NDP + Phosphoenolpyruvate (R02320, EC 2.7.1.40). Catalysed by pyruvate kinase: pyk.
- Oxaloacetate => Pyruvate. Oxaloacetate + 2 Sodium cation <=> Pyruvate + CO2 + 2 Sodium cation (R12212, EC 7.2.4.2). Catalysed by oxaloacetate decarboxylase (Na+ extruding) subunit alpha: oadA (EIA51_00340); oxaloacetate decarboxylase (Na+ extruding) subunit gamma: EIA51_00335; carboxybiotin decarboxylase: EIA51_00345.
- (S)-Malate <=> Fumarate. (S)-Malate <=> Fumarate + H2O (R01082, EC 4.2.1.2). Catalysed by fumarate hydratase, class II: fumC (EIA51_07455).
- Fumarate => Succinate. Quinone + Succinate <=> Hydroquinone + Fumarate (R02164, EC 1.3.5.1). Catalysed by succinate dehydrogenase flavoprotein subunit: EIA51_04000; succinate dehydrogenase iron-sulfur subunit: EIA51_03995; succinate dehydrogenase subunit C: frdC (EIA51_03990); succinate dehydrogenase subunit D: frdD (EIA51_03985).
- (S)-Lactate <=> Pyruvate. (S)-Lactate + NAD+ <=> Pyruvate + NADH + H+ (R00703, EC 1.1.1.27). Catalysed by L-lactate dehydrogenase: EIA51_04955.
- Acetaldehyde <=> Acetyl-CoA. Acetaldehyde + CoA + NAD+ <=> Acetyl-CoA + NADH + H+ (R00228, EC 1.2.1.10). Catalysed by acetaldehyde dehydrogenase / alcohol dehydrogenase: EIA51_08485.
- Ethanol <=> Acetaldehyde. Ethanol + NAD+ <=> Acetaldehyde + NADH + H+ (R00754, EC 1.1.1.1). Catalysed by acetaldehyde dehydrogenase / alcohol dehydrogenase: EIA51_08485.
- (R)-S-Lactoylglutathione => (R)-Lactate. (R)-S-Lactoylglutathione + H2O <=> Glutathione + (R)-Lactate (R01736, EC 3.1.2.6). Catalysed by hydroxyacylglutathione hydrolase: EIA51_05065, gloB (EIA51_05690).
- Methylglyoxal => (R)-Lactate. (R)-Lactate <=> Methylglyoxal + H2O (R09796, EC 4.2.1.130). Catalysed by D-lactate dehydratase / protein deglycase: hchA (EIA51_03490).
- (R)-S-Lactoylglutathione <=> Methylglyoxal. (R)-S-Lactoylglutathione <=> Glutathione + Methylglyoxal (R02530, EC 4.4.1.5). Catalysed by lactoylglutathione lyase: gloA (EIA51_04810).

Name of this pathway: Pyruvate metabolism - Avibacterium paragallinarum
KEGG pathway apag00620
Class: Metabolism > Carbohydrate metabolism

Modules complete in this genome
- Phosphate acetyltransferase-acetate kinase pathway, acetyl-CoA => acetate (M00579)
- CAM (Crassulacean acid metabolism), dark (M00168)
- Pyruvate oxidation, pyruvate => acetyl-CoA (M00307)
